Target: PRKACA
Organism: Homo sapiens
Evidence: text mining, prediction, high-throughput screens or automatic expansion of pathway diagrams; not curated as such by hand
Identifier: P17612
Protein name: cAMP-dependent protein kinase catalytic subunit alpha

Text-mined or predicted regulation:
SP1 (Transcription factor Sp1) induces transcription of PRKACA [ENCODE-proximal, ExTRI; PMID 10949931, 11562358, 12169688, 12694408, 12759366, 16574895, 16790435, 9415398, 9458366]
AR (Androgen receptor) induces transcription of PRKACA [ExTRI; PMID 10075669, 12933667, 15691881, 9886819]
FOS (Protein c-Fos) induces transcription of PRKACA [ENCODE-proximal, ExTRI, PAZAR, DoRothEA confidence D; PMID 10535756, 1331087, 1663213, 20139302]
CEBPD (CCAAT/enhancer-binding protein delta) induces transcription of PRKACA [ExTRI; PMID 11278589, 12791769, 1714459]
ESR1 (Estrogen receptor) induces transcription of PRKACA [ExTRI; PMID 10949931, 11457657, 17068199]
ETS2 (Protein C-ets-2) induces transcription of PRKACA [ExTRI; PMID 15637148, 17326832, 17975022]
NR5A1 (Steroidogenic factor 1) induces transcription of PRKACA [ExTRI; PMID 12697699, 12697703, 8825555]
SP3 (Transcription factor Sp3) induces transcription of PRKACA [ExTRI; PMID 11562358, 11578973, 9415398]
TFAP2A (Transcription factor AP-2-alpha) induces transcription of PRKACA [ExTRI; PMID 12169688, 16790435, 7958425]
TTF1 (Transcription termination factor 1) induces transcription of PRKACA [ExTRI; PMID 7997232, 9468516, 9607786]
CEBPG (CCAAT/enhancer-binding protein gamma) induces transcription of PRKACA [ExTRI; PMID 8626491, 9774647]
CREM (cAMP-responsive element modulator) induces transcription of PRKACA [ExTRI; PMID 12533437, 18721873]
FOSB+JUN complex induces transcription of PRKACA [ExTRI; PMID 1310554, 21940623]
FOSB+JUNB complex induces transcription of PRKACA [ExTRI; PMID 1310554, 21940623]
FOSB+JUND complex induces transcription of PRKACA [ExTRI; PMID 1310554, 21940623]
FOSL1+JUN complex induces transcription of PRKACA [ExTRI; PMID 1310554, 21940623]
FOSL1+JUNB complex induces transcription of PRKACA [ExTRI; PMID 1310554, 21940623]
FOSL1+JUND complex induces transcription of PRKACA [ExTRI; PMID 1310554, 21940623]
FOSL2+JUN complex induces transcription of PRKACA [ExTRI; PMID 1310554, 21940623]
FOSL2+JUNB complex induces transcription of PRKACA [ExTRI; PMID 1310554, 21940623]
FOSL2+JUND complex induces transcription of PRKACA [ExTRI; PMID 1310554, 21940623]
FOS+JUN complex induces transcription of PRKACA [ExTRI; PMID 1310554, 21940623]
FOS+JUNB complex induces transcription of PRKACA [ExTRI; PMID 1310554, 21940623]
FOS+JUND complex induces transcription of PRKACA [ExTRI; PMID 1310554, 21940623]
JUN complex induces transcription of PRKACA [ExTRI; PMID 1310554, 21940623]
JUNB complex induces transcription of PRKACA [ExTRI; PMID 1310554, 21940623]
JUNB+JUND complex induces transcription of PRKACA [ExTRI; PMID 1310554, 21940623]
JUND complex induces transcription of PRKACA [ExTRI; PMID 1310554, 21940623]
JUN+JUNB complex induces transcription of PRKACA [ExTRI; PMID 1310554, 21940623]
JUN+JUND complex induces transcription of PRKACA [ExTRI; PMID 1310554, 21940623]
MYC (Myc proto-oncogene protein) induces transcription of PRKACA [ExTRI; PMID 12420224, 15197457]
NCOA2 (Nuclear receptor coactivator 2) induces transcription of PRKACA [ExTRI; PMID 11923473, 23936147]
ATF1 (Cyclic AMP-dependent transcription factor ATF-1) induces transcription of PRKACA [ExTRI; PMID 10722738]
ATF2 (Cyclic AMP-dependent transcription factor ATF-2) induces transcription of PRKACA [ExTRI; PMID 20133634]
ATF3 (Cyclic AMP-dependent transcription factor ATF-3) induces transcription of PRKACA [ExTRI; PMID 8007991]
BCL11B (B-cell lymphoma/leukemia 11B) induces transcription of PRKACA [ExTRI; PMID 23936147]
CEBPB (CCAAT/enhancer-binding protein beta) induces transcription of PRKACA [ENCODE-distal, ExTRI; PMID 15299028]
EGR4 (Early growth response protein 4) induces transcription of PRKACA [ExTRI; PMID 9387876]
ETV2 (ETS translocation variant 2) induces transcription of PRKACA [ExTRI; PMID 22267325]
FOXH1 (Forkhead box protein H1) induces transcription of PRKACA [ExTRI; PMID 19711044]
GATA3 (Trans-acting T-cell-specific transcription factor GATA-3) induces transcription of PRKACA [ExTRI; PMID 16109788]
GLI2 (Transcription activator GLI2) represses transcription of PRKACA [TFactS, DoRothEA confidence D; PMID 14691458]
HNF4A (Hepatocyte nuclear factor 4-alpha) induces transcription of PRKACA [ExTRI, PAZAR, DoRothEA confidence D; PMID 9234678]
HSF1 (Heat shock factor protein 1) induces transcription of PRKACA [ExTRI; PMID 15545649]
HSF2 (Heat shock factor protein 2) induces transcription of PRKACA [ExTRI; PMID 15731115]
JUNB (Transcription factor JunB) induces transcription of PRKACA [ExTRI; PMID 9366390]
KAT5 (Histone acetyltransferase KAT5) induces transcription of PRKACA [ExTRI; PMID 10720489]
MEF2D (Myocyte-specific enhancer factor 2D) induces transcription of PRKACA [ExTRI; PMID 18299387]
MITF (Microphthalmia-associated transcription factor) induces transcription of PRKACA [ExTRI; PMID 24333333]
MYB (Transcriptional activator Myb) induces transcription of PRKACA [ExTRI; PMID 12798685]
MYF5 (Myogenic factor 5) induces transcription of PRKACA [ExTRI; PMID 8387507]
MYOD1 (Myoblast determination protein 1) induces transcription of PRKACA [ExTRI; PMID 8387507]
NCOA3 (Nuclear receptor coactivator 3) induces transcription of PRKACA [ExTRI; PMID 11923473]
NFKB1 complex induces transcription of PRKACA [ExTRI; PMID 22856547]
NFKB1+NFKB2 complex induces transcription of PRKACA [ExTRI; PMID 22856547]
NFKB1+REL complex induces transcription of PRKACA [ExTRI; PMID 22856547]
NFKB1+RELA complex induces transcription of PRKACA [ExTRI; PMID 22856547]
NFKB1+RELB complex induces transcription of PRKACA [ExTRI; PMID 22856547]
NFKB2 complex induces transcription of PRKACA [ExTRI; PMID 22856547]
NFKB2+REL complex induces transcription of PRKACA [ExTRI; PMID 22856547]
NFKB2+RELA complex induces transcription of PRKACA [ExTRI; PMID 22856547]
NFKB2+RELB complex induces transcription of PRKACA [ExTRI; PMID 22856547]
NR4A2 (Nuclear receptor subfamily 4 group A member 2) induces transcription of PRKACA [ExTRI; PMID 19738044]
NR5A2 (Nuclear receptor subfamily 5 group A member 2) induces transcription of PRKACA [ExTRI; PMID 16109788]
PBX1 (Pre-B-cell leukemia transcription factor 1) induces transcription of PRKACA [ExTRI; PMID 7592695]
PHOX2A (Paired mesoderm homeobox protein 2A) induces transcription of PRKACA [ExTRI; PMID 9341190]
POU1F1 (Pituitary-specific positive transcription factor 1) induces transcription of PRKACA [ExTRI; PMID 10194769]
PREB (Guanine nucleotide-exchange factor SEC12) induces transcription of PRKACA [ExTRI; PMID 10194769]
REL complex induces transcription of PRKACA [ExTRI; PMID 22856547]
RELA complex induces transcription of PRKACA [ExTRI; PMID 22856547]
RELA+RELB complex induces transcription of PRKACA [ExTRI; PMID 22856547]
RELB complex induces transcription of PRKACA [ExTRI; PMID 22856547]
REL+RELA complex induces transcription of PRKACA [ExTRI; PMID 22856547]
REL+RELB complex induces transcription of PRKACA [ExTRI; PMID 22856547]
RUNX1 (Runt-related transcription factor 1) induces transcription of PRKACA [ExTRI, PAZAR, DoRothEA confidence D; PMID 24058535]
TCF3 (Transcription factor E2-alpha) induces transcription of PRKACA [ExTRI; PMID 7592695]
TP53 (Cellular tumor antigen p53) induces transcription of PRKACA [ExTRI; PMID 15123687]
ZGLP1 (GATA-type zinc finger protein 1) induces transcription of PRKACA [ExTRI; PMID 11316746]
Transcription factors without a cited paper, each regulates transcription of PRKACA: CEBPA, CTCF, E2F4, SPI1 [PAZAR, DoRothEA confidence D]; CEBPZ, IRF3, SREBF2, ZHX2 [ReMap, DoRothEA confidence D]; E2F1, E2F2 [RegNetwork, TRED, DoRothEA confidence D]; EGR1 [ENCODE-proximal, JASPAR, PAZAR, DoRothEA confidence C]; EP300, POLR3A, SMARCC1 [ENCODE-distal]; ETS1 [HOCOMOCO, PAZAR, DoRothEA confidence C]; NFYA, NFYB, PBX3, SP2 [ENCODE-proximal]; RARA [ARACNe-GTEx, ReMap, DoRothEA confidence C]; STAT1 [ENCODE-distal, PAZAR, DoRothEA confidence D]; VDR [JASPAR, PAZAR, DoRothEA confidence C]
Phosphorylation at Ser11 by HIPK4 [PhosphoNetworks]; KSR2 [PhosphoNetworks]; PRKAA2 [PhosphoNetworks]
Phosphorylation at Thr49 by AKT1 [PhosphoNetworks]; CAMK2B [PhosphoNetworks]; CAMK2D [PhosphoNetworks]; CAMK2G [PhosphoNetworks]; NUAK1 [PhosphoNetworks]; PRKAA1 [PhosphoNetworks]; RPS6KB1 [PhosphoNetworks]; SGK2 [PhosphoNetworks]; TESK2 [PhosphoNetworks]
Phosphorylation at Ser140 by SGK2 [PhosphoNetworks]; AURKB [PhosphoNetworks]; CAMKK2 [PhosphoNetworks]; DYRK1B [PhosphoNetworks]; ILK [PhosphoNetworks]; PAK1 [PhosphoNetworks]; PXK [PhosphoNetworks]; RPS6KA5 [PhosphoNetworks]; SRPK2 [PhosphoNetworks]
Phosphorylation at Thr196 by SGK2 [PhosphoNetworks]; DYRK1B [PhosphoNetworks]; SRPK2 [PhosphoNetworks]
Phosphorylation at Thr198 by AKT1 [PhosphoNetworks]; CAMK2B [PhosphoNetworks]; CAMK2D [PhosphoNetworks]; CAMK2G [PhosphoNetworks]; NUAK1 [PhosphoNetworks]; PRKAA1 [PhosphoNetworks]; RPS6KB1 [PhosphoNetworks]; SGK2 [PhosphoNetworks]; TESK2 [PhosphoNetworks]; PXK [PhosphoNetworks]; CLK2 [PhosphoNetworks]; HIPK1 [PhosphoNetworks]; NLK [PhosphoNetworks]; STK16 [PhosphoNetworks]
Phosphorylation at Thr202 by HIPK4 [PhosphoNetworks]
Phosphorylation at Tyr331 by TESK2 [PhosphoNetworks]; CSK [PhosphoNetworks]; ZAP70 [PhosphoNetworks]
Phosphorylation at Ser339 by KSR2 [PhosphoNetworks]; PRKAA2 [PhosphoNetworks]; AURKB [PhosphoNetworks]; PAK1 [PhosphoNetworks]; RPS6KA5 [PhosphoNetworks]